A KEGG organism pathway
Organism: Odocoileus virginianus (white-tailed deer) (Eukaryotes > Animals > Mammals > Artiodactyla)
Derived from the reference map by orthology, which does not show that the pathway is active here.

Genes
  PIKFYVE (110137368): 1-phosphatidylinositol-3-phosphate 5-kinase [K00921; EC 2.7.1.150]
  LIPA (110151291): lysosomal acid lipase/cholesteryl ester hydrolase [K01052; EC 3.1.1.13]
  PPT1 (110137598): palmitoyl-protein thioesterase [K01074; EC 3.1.2.22]
  PPT2 (110147760): palmitoyl-protein thioesterase [K01074; EC 3.1.2.22]
  NAGPA (110140739): N-acetylglucosamine-1-phosphodiester alpha-N-acetylglucosaminidase [K01125; EC 3.1.4.45]
  GALNS (110149333): N-acetylgalactosamine-6-sulfatase [K01132; EC 3.1.6.4]
  ARSA (110125047): arylsulfatase A [K01134; EC 3.1.6.8]
  ARSB (110149856): arylsulfatase B [K01135; EC 3.1.6.12]
  IDS (110137397): iduronate 2-sulfatase [K01136; EC 3.1.6.13]
  GNS (110130677): N-acetylglucosamine-6-sulfatase [K01137; EC 3.1.6.14]
  DNASE2 (110133315): deoxyribonuclease II [K01158; EC 3.1.22.1]
  DNASE2B (110135919): deoxyribonuclease II [K01158; EC 3.1.22.1]
  NEU1 (110139424): sialidase-1 [K01186; EC 3.2.1.18]
  GLA (110124398): alpha-galactosidase [K01189; EC 3.2.1.22]
  MANBA (110142657): beta-mannosidase [K01192; EC 3.2.1.25]
  GUSB (110125032): beta-glucuronidase [K01195; EC 3.2.1.31]
  GBA1 (110149777): glucosylceramidase [K01201; EC 3.2.1.45]
  GALC (110149025): galactosylceramidase [K01202; EC 3.2.1.46]
  NAGA (110127013): alpha-N-acetylgalactosaminidase [K01204; EC 3.2.1.49]
  NAGLU (110133813): alpha-N-acetylglucosaminidase [K01205; EC 3.2.1.50]
  FUCA1 (110125505): alpha-L-fucosidase [K01206; EC 3.2.1.51]
  FUCA2 (110127234): alpha-L-fucosidase [K01206; EC 3.2.1.51]
  IDUA (110140830): L-iduronidase [K01217; EC 3.2.1.76]
  CTSC (110129017): cathepsin C [K01275; EC 3.4.14.1]
  TPP1 (110127332): tripeptidyl-peptidase I [K01279; EC 3.4.14.9]
  CTSB (110127099): cathepsin B [K01363; EC 3.4.22.1]
  CTSV (110140488): cathepsin L [K01365; EC 3.4.22.15]
  CTSL (110144802): cathepsin L [K01365; EC 3.4.22.15]
  CTSH (110141664): cathepsin H [K01366; EC 3.4.22.16]
  CTSS (110149620): cathepsin S [K01368; EC 3.4.22.27]
  LGMN (110126334): legumain [K01369; EC 3.4.22.34]
  CTSK (110149640): cathepsin K [K01371; EC 3.4.22.38]
  CTSF (110145980): cathepsin F [K01373; EC 3.4.22.41]
  CTSD (110130962): cathepsin D [K01379; EC 3.4.23.5]
  AGA (110133066): N4-(beta-N-acetylglucosaminyl)-L-asparaginase [K01444; EC 3.5.1.26]
  SGSH (110151158): N-sulfoglucosamine sulfohydrolase [K01565; EC 3.10.1.1]
  ATP6V1H (110146071): V-type H+-transporting ATPase subunit H [K02144]
  ATP6V1A (110128740): V-type H+-transporting ATPase subunit A [K02145; EC 7.1.2.2]
  ATP6V0D1 (110131926): V-type H+-transporting ATPase subunit d [K02146]
  ATP6V0D2 (110152148): V-type H+-transporting ATPase subunit d [K02146]
  ATP6V1B1 (110124412): V-type H+-transporting ATPase subunit B [K02147]
  ATP6V1B2 (110136949): V-type H+-transporting ATPase subunit B [K02147]
  ATP6V1C2 (110130903): V-type H+-transporting ATPase subunit C [K02148]
  ATP6V1C1 (110141558): V-type H+-transporting ATPase subunit C [K02148]
  ATP6V1D (110144976): V-type H+-transporting ATPase subunit D [K02149]
  ATP6V1E2 (110126479): V-type H+-transporting ATPase subunit E [K02150]
  ATP6V1E1 (110139011): V-type H+-transporting ATPase subunit E [K02150]
  ATP6V1F (110125568): V-type H+-transporting ATPase subunit F [K02151]
  110135587: V-type H+-transporting ATPase subunit G [K02152]
  ATP6V1G1 (110146060): V-type H+-transporting ATPase subunit G [K02152]
  ATP6V1G3 (110146452): V-type H+-transporting ATPase subunit G [K02152]
  ATP6V1G2 (110146728): V-type H+-transporting ATPase subunit G [K02152]
  139033633: V-type H+-transporting ATPase subunit G [K02152]
  ATP6V0E2 (110147907): V-type H+-transporting ATPase subunit e [K02153]
  ATP6V0E1 (110148233): V-type H+-transporting ATPase subunit e [K02153]
  ATP6V0A4 (110127863): V-type H+-transporting ATPase subunit a [K02154]
  TCIRG1 (110129409): V-type H+-transporting ATPase subunit a [K02154]
  ATP6V0A1 (110133812): V-type H+-transporting ATPase subunit a [K02154]
  ATP6V0A2 (110142243): V-type H+-transporting ATPase subunit a [K02154]
  ATP6V0C (110139587): V-type H+-transporting ATPase 16kDa proteolipid subunit [K02155]
  ATP6V0B (110151367): V-type H+-transporting ATPase 21kDa proteolipid subunit [K03661]
  ATP6AP1 (110137465): V-type H+-transporting ATPase S1 subunit [K03662]
  LAMTOR3 (110131527): ragulator complex protein LAMTOR3 [K04370]
  CLTA (110127855): clathrin light chain A [K04644]
  CLTB (110148368): clathrin light chain B [K04645]
  CLTC (110147310): clathrin heavy chain [K04646]
  MCOLN1 (110122810): mucolipin 1 [K04992]
  MCOLN2 (110135930): mucolipin 2 [K04993]
  CLCN7 (110132828): chloride channel 7 [K05016]
  TLR3 (110135082): (RefSeq) toll-like receptor 3 isoform X1 [K05401]
  TLR7 (110147394): toll-like receptor 7 [K05404]
  ABCA2 (110134177): ATP-binding cassette, subfamily A (ABC1), member 2 [K05642]
  ABCA5 (110126167): ATP-binding cassette, subfamily A (ABC1), member 5 [K05648]
  PLA2G15 (110131978): lysophospholipase III [K06129; EC 3.1.1.5]
  CD63 (110147169): (RefSeq) CD63 antigen [K06497]
  CD68 (110121810): (RefSeq) macrosialin [K06501]
  110130011: macrosialin-like isoform X1 [K06501]
  LAMP1 (110138918): (RefSeq) lysosome-associated membrane glycoprotein 1 isoform X1 [K06528]
  CD164 (110126756): (RefSeq) sialomucin core protein 24 isoform X1 [K06546]
  LAMP3 (110128907): (RefSeq) lysosome-associated membrane glycoprotein 3 isoform X1 [K06562]
  IGF2R (110126705): (RefSeq) cation-independent mannose-6-phosphate receptor isoform X1 [K06564]
  MTOR (110136357): serine/threonine-protein kinase mTOR [K07203; EC 2.7.11.1]
  RPTOR (110126205): regulatory associated protein of mTOR [K07204]
  RAB7A (110129673): Ras-related protein Rab-7A [K07897; EC 3.6.5.2]
  ARL8A (110130224): ADP-ribosylation factor-like protein 8 [K07955]
  ARL8B (110151452): ADP-ribosylation factor-like protein 8 [K07955]
  SLC2A6 (110134120): MFS transporter, SP family, solute carrier family 2 (facilitated glucose transporter), member 6 [K08144]
  GNPTAB (110129659): UDP-N-acetylglucosamine-lysosomal-enzyme [K08239; EC 2.7.8.17]
  MLST8 (110147227): target of rapamycin complex subunit LST8 [K08266]
  BLOC1S4 (110129153): biogenesis of lysosome-related organelles complex 1 subunit 4 [K08366]
  STX17 (110152573): syntaxin 17 [K08491]
  SNAP29 (139037860): synaptosomal-associated protein 29 [K08509]
  VAMP8 (110134772): vesicle-associated membrane protein 8 [K08512]
  110136866: vesicle-associated membrane protein 7 [K08515]
  VAMP7 (110146603): vesicle-associated membrane protein 7 [K08515]
  NAPSA (110133137): napsin-A [K08565; EC 3.4.23.-]
  CTSZ (110145032): cathepsin X [K08568; EC 3.4.18.1]
  CTSW (110145913): cathepsin W [K08569; EC 3.4.22.-]
  TFE3 (110126844): transcription factor E3 [K09105]
  MITF (110148274): microphthalmia-associated transcription factor [K09455]
  GNPTG (110132859): N-acetylglucosamine-1-phosphate transferase, gamma subunit [K10087]
  M6PR (110122404): cation-dependent mannose-6-phosphate receptor [K10089]
  TLR9 (110125300): (RefSeq) toll-like receptor 9 isoform X2 [K10161]
  TLR8 (110147395): (RefSeq) toll-like receptor 8 [K10170]
  HGSNAT (110135571): heparan-alpha-glucosaminide N-acetyltransferase [K10532; EC 2.3.1.78]
  TELO2 (110132836): telomere length regulation protein [K11137]
  AP2A1 (110133162): AP-2 complex subunit alpha [K11824]
  AP2A2 (110149589): AP-2 complex subunit alpha [K11824]
  AP2B1 (110142896): AP-2 complex subunit beta-1 [K11825]
  AP2M1 (110128901): AP-2 complex subunit mu-1 [K11826]
  AP2S1 (110139897): AP-2 complex subunit sigma-1 [K11827]
  139035918: AP-2 complex subunit sigma-1 [K11827]
  SLC17A5 (110147929): MFS transporter, ACS family, solute carrier family 17 (sodium-dependent inorganic phosphate cotransporter), member 5 [K12301]
  ENTPD4 (110133920): ectonucleoside triphosphate diphosphohydrolase 4 [K12305; EC 3.6.1.6]
  MFSD8 (110152940): MFS transporter, DHA1 family, ceroid-lipofuscinosis neuronal protein 7 [K12307]
  GLB1 (110134213): beta-galactosidase [K12309; EC 3.2.1.23]
  CTBS (110135923): di-N-acetylchitobiase [K12310; EC 3.2.1.-]
  MAN2B1 (110149502): lysosomal alpha-mannosidase [K12311; EC 3.2.1.24]
  GAA (110131644): lysosomal alpha-glucosidase [K12316; EC 3.2.1.20]
  SLC11A1 (110144733): natural resistance-associated macrophage protein 1 [K12347]
  ASAH1 (110138831): acid ceramidase [K12348; EC 3.5.1.23]
  SMPD1 (110138851): sphingomyelin phosphodiesterase [K12350; EC 3.1.4.12]
  CLN6 (110148099): ceroid-lipofuscinosis neuronal protein 6 [K12359]
  CLN8 (110145704): ceroid-lipofuscinosis neuronal protein 8 [K12360]
  HEXB (110126043): hexosaminidase [K12373; EC 3.2.1.52]
  HEXA (110137713): hexosaminidase [K12373; EC 3.2.1.52]
  PSAPL1 (110129158): saposin [K12382]
  PSAP (110135878): saposin [K12382]
  GM2A (110140243): ganglioside GM2 activator [K12383]
  SCARB2 (110137951): lysosome membrane protein 2 [K12384]
  CTNS (110129696): cystinosin [K12386]
  LAPTM5 (110130633): lysosomal-associated transmembrane protein [K12387]
  LAPTM4A (110140034): lysosomal-associated transmembrane protein [K12387]
  LAPTM4B (110143510): lysosomal-associated transmembrane protein [K12387]
  CLN3 (110147818): battenin [K12389]
  CLN5 (110152933): ceroid-lipofuscinosis neuronal protein 5 [K12390]
  AP1G2 (110139473): AP-1 complex subunit gamma-1 [K12391]
  AP1G1 (110142573): AP-1 complex subunit gamma-1 [K12391]
  AP1B1 (110146344): AP-1 complex subunit beta-1 [K12392]
  AP1M2 (110142934): AP-1 complex subunit mu [K12393]
  AP1M1 (110147248): AP-1 complex subunit mu [K12393]
  AP1S1 (110126430): AP-1 complex subunit sigma 1/2 [K12394]
  AP1S2 (110128593): AP-1 complex subunit sigma 1/2 [K12394]
  AP1S3 (110127491): AP-1 complex subunit sigma-3 [K12395]
  AP3D1 (110145574): AP-3 complex subunit delta [K12396]
  AP3B2 (110137484): AP-3 complex subunit beta [K12397]
  AP3B1 (110143127): AP-3 complex subunit beta [K12397]
  AP3S2 (110147688): AP-3 complex subunit sigma [K12399]
  AP3S1 (110149049): AP-3 complex subunit sigma [K12399]
  AP4E1 (110133546): AP-4 complex subunit epsilon-1 [K12400]
  AP4B1 (110146924): AP-4 complex subunit beta-1 [K12401]
  AP4M1 (110144338): AP-4 complex subunit mu-1 [K12402]
  AP4S1 (110126883): AP-4 complex subunit sigma-1 [K12403]
  GGA2 (110125192): ADP-ribosylation factor-binding protein GGA [K12404]
  GGA3 (110132437): ADP-ribosylation factor-binding protein GGA [K12404]
  GGA1 (110138997): ADP-ribosylation factor-binding protein GGA [K12404]
  CTSA (110133340): cathepsin A (carboxypeptidase C) [K13289; EC 3.4.16.5]
  NPC2 (110146192): Niemann-Pick C2 protein [K13443]
  TPCN2 (110131427): two pore calcium channel protein 2 [K14077]
  SLC36A4 (110121547): solute carrier family 36 (proton-coupled amino acid transporter) [K14209]
  SLC36A1 (110140237): solute carrier family 36 (proton-coupled amino acid transporter) [K14209]
  SLC36A2 (110140240): solute carrier family 36 (proton-coupled amino acid transporter) [K14209]
  SLC36A3 (110140241): solute carrier family 36 (proton-coupled amino acid transporter) [K14209]
  ACP5 (110137723): tartrate-resistant acid phosphatase type 5 [K14379; EC 3.1.3.2]
  ACP2 (110123465): lysosomal acid phosphatase [K14410; EC 3.1.3.2]
  SLC15A4 (110129889): solute carrier family 15 (peptide/histidine transporter), member 3/4 [K14638]
  SLC15A3 (110133890): solute carrier family 15 (peptide/histidine transporter), member 3/4 [K14638]
  SLC38A9 (110136987): solute carrier family 38 (sodium-coupled neutral amino acid transporter), member 9 [K14995]
  SLC29A3 (110127285): solute carrier family 29 (equilibrative nucleoside transporter), member 1/2/3 [K15014]
  SLC29A1 (110135633): solute carrier family 29 (equilibrative nucleoside transporter), member 1/2/3 [K15014]
  SLC29A2 (110145969): solute carrier family 29 (equilibrative nucleoside transporter), member 1/2/3 [K15014]
  AKT1S1 (110133150): proline-rich AKT1 substrate 1 [K16184]
  110122823: Ras-related GTP-binding protein A/B [K16185]
  RRAGA (110144199): Ras-related GTP-binding protein A/B [K16185]
  RRAGD (110127250): Ras-related GTP-binding protein C/D [K16186]
  RRAGC (110139279): Ras-related GTP-binding protein C/D [K16186]
  110144407: Ras-related GTP-binding protein C/D [K16186]
  BLOC1S2 (110122963): biogenesis of lysosome-related organelles complex 1 subunit 2 [K16750]
  TPCN1 (110144279): two pore calcium channel protein 1 [K16896]
  VPS26A (110142307): vacuolar protein sorting-associated protein 26A/B [K18466]
  VPS26B (110146899): vacuolar protein sorting-associated protein 26A/B [K18466]
  VPS29 (110135132): vacuolar protein sorting-associated protein 29 [K18467]
  VPS35 (110148289): vacuolar protein sorting-associated protein 35 [K18468]
  AP5B1 (110145912): AP-5 complex subunit beta-1 [K19022]
  AP5Z1 (110125615): AP-5 complex subunit zeta-1 [K19025]
  SPG11 (110141786): spatacsin [K19026]
  ZFYVE26 (110135005): zinc finger FYVE domain-containing protein 26 [K19027]
  LITAF (110129293): lipopolysaccharide-induced tumor necrosis factor-alpha factor [K19363]
  VPS13A (110128753): vacuolar protein sorting-associated protein 13A/C [K19525]
  VPS13C (110129130): vacuolar protein sorting-associated protein 13A/C [K19525]
  SNAPIN (110135661): SNARE-associated protein Snapin [K20002]
  OSBPL1A (110122885): oxysterol-binding protein-related protein 1/2 [K20174]
  OSBPL2 (110142089): oxysterol-binding protein-related protein 1/2 [K20174]
  VPS11 (110123816): vacuolar protein sorting-associated protein 11 [K20179]
  VPS16 (110145831): vacuolar protein sorting-associated protein 16 [K20180]
  VPS18 (110127390): vacuolar protein sorting-associated protein 18 [K20181]
  VPS39 (110146114): Vam6/Vps39-like protein vacuolar protein sorting-associated protein 39 [K20183]
  VPS41 (110146869): vacuolar protein sorting-associated protein 41 [K20184]
  BLOC1S1 (110147167): biogenesis of lysosome-related organelles complex 1 subunit 1 [K20185]
  BLOC1S6 (110150075): biogenesis of lysosome-related organelles complex 1 subunit 6 [K20188]
  DTNBP1 (110126379): dysbindin [K20189]
  LAMTOR1 (110131317): ragulator complex protein LAMTOR1 [K20397]
  LAMTOR2 (110149823): ragulator complex protein LAMTOR2 [K20398]
  LAMTOR4 (110147808): ragulator complex protein LAMTOR4 [K20399]
  DEPTOR (110123841): DEP domain-containing mTOR-interacting protein [K20402]
  TTI1 (110136415): TELO2-interacting protein 1 [K20403]
  OSBP (110141274): oxysterol-binding protein 1 [K20456]
  OSBPL7 (110123065): oxysterol-binding protein-related protein 3/6/7 [K20463]
  OSBPL3 (110127680): oxysterol-binding protein-related protein 3/6/7 [K20463]
  OSBPL6 (110130842): oxysterol-binding protein-related protein 3/6/7 [K20463]
  OSBPL5 (110130970): oxysterol-binding protein-related protein 5 [K20464]
  KXD1 (110131700): KxDL motif-containing protein 1 [K20818]
  BORCS5 (110130596): BLOC-1 related complex subunit 5 [K20819]
  BORCS6 (110121769): BLOC-1 related complex subunit 6 [K20820]
  BORCS7 (110139801): BLOC-1 related complex subunit 7 [K20821]
  BORCS8 (110131714): BLOC-1 related complex subunit 8 [K20822]
  110146980: natural resistance-associated macrophage protein 2-like isoform X1 [K21398]
  FIG4 (110141436): phosphatidylinositol 3,5-bisphosphate 5-phosphatase [K22913; EC 3.1.3.-]
  PLEKHM1 (110124757): pleckstrin homology domain-containing family M member 1 [K23282]
  OSTM1 (110136563): osteopetrosis-associated transmembrane protein 1 (chloride channel 7 beta subunit) [K23863]
  DMXL2 (110121910): rabconnectin-3a [K24155]
  DMXL1 (110123552): rabconnectin-3a [K24155]
  ROGDI (110151899): protein rogdi [K24628]
  WDR7 (110127218): rabconnectin-3b [K24738]
  TMEM175 (110140827): TMEM175 potassium channel family protein [K24915]
  NCOA7 (110128249): nuclear receptor coactivator 7 [K25442]
  GPR155 (110134550): lysosomal cholesterol signaling protein [K28455]

This pathway is Lysosome - Odocoileus virginianus (white-tailed deer).
KEGG pathway ovr04142
Class: Cellular Processes > Transport and catabolism

Lysosomes are membrane-delimited organelles in animal cells serving as the cell's main digestive compartment to which all sorts of macromolecules are delivered for degradation. They contain more than 40 hydrolases in an acidic environment (pH of about 5). After synthesis in the ER, lysosomal enzymes are decorated with mannose-6-phosphate residues, which are recognized by mannose-6-phosphate receptors in the trans-Golgi network. They are packaged into clathrin-coated vesicles and are transported to late endosomes. Substances for digestion are acquired by the lysosomes via a series of processes including endocytosis, phagocytosis, and autophagy.
